# Sulfur metabolism - Aneurinibacillus thermoaerophilus
KEGG pathway athe00920
Organism: Aneurinibacillus thermoaerophilus (Prokaryotes > Bacteria > Bacilli > Aneurinibacillus)
Genes are placed on KEGG's reference pathway by orthology. The organism may not use every step.
Class: Metabolism > Energy metabolism

[Cysteine biosynthesis, serine => cysteine (module M00021, complete in this genome)]
1. L-Serine => O-Acetyl-L-serine. L-Serine + Acetyl-CoA <=> O-Acetyl-L-serine + CoA (R00586, EC 2.3.1.30). Catalysed by serine O-acetyltransferase: cysE (K3F53_00830).
2. O-Acetyl-L-serine + Hydrogen sulfide => L-Cysteine. O-Acetyl-L-serine + Hydrogen sulfide <=> L-Cysteine + Acetate (R00897, EC 2.5.1.47). Catalysed by cysteine synthase: cysK (K3F53_00665).

[Assimilatory sulfate reduction, sulfate => H2S (module M00176, partly present)]
1. Sulfate <=> Adenylyl sulfate. ATP + Sulfate <=> Diphosphate + Adenylyl sulfate (R00529, EC 2.7.7.4). Catalysed by sulfate adenylyltransferase: sat (K3F53_03330).
2. Adenylyl sulfate => 3'-Phosphoadenylyl sulfate. ATP + Adenylyl sulfate <=> ADP + 3'-Phosphoadenylyl sulfate (R00509, EC 2.7.1.25). Catalysed by adenylylsulfate kinase: cysC (K3F53_03335).
3. 3'-Phosphoadenylyl sulfate => Sulfite. Thioredoxin + 3'-Phosphoadenylyl sulfate <=> Thioredoxin disulfide + Sulfite + Adenosine 3',5'-bisphosphate (R02021, EC 1.8.4.8). Catalysed by phosphoadenosine phosphosulfate reductase: K3F53_03325.
4. Sulfite <=> Hydrogen sulfide. Reaction R00858 or R00859. No gene is listed for this step.

[Further reactions]
  Thiosulfate => Tetrathionate. 2 Thiosulfate + Decylubiquinone <=> Tetrathionate + Decylubiquinol (R07177, EC 1.8.5.2). Catalysed by thiosulfate dehydrogenase (quinone) large subunit: K3F53_15460.
  3'-Phosphoadenylyl sulfate => Adenylyl sulfate. 3'-Phosphoadenylyl sulfate + H2O <=> Adenylyl sulfate + Orthophosphate (R00508, EC 3.1.3.7). Catalysed by bifunctional oligoribonuclease and PAP phosphatase NrnA: K3F53_11380.
  L-Homocysteine => Hydrogen sulfide. L-Homocysteine + H2O <=> Hydrogen sulfide + Ammonia + 2-Oxobutanoate (R01283, EC 4.4.1.2). Catalysed by cystathionine gamma-lyase / homocysteine desulfhydrase: K3F53_15475.
  Thiosulfate => Sulfite. Thiosulfate + Cyanide ion <=> Sulfite + Thiocyanate (R01931, EC 2.8.1.1). Catalysed by thiosulfate/3-mercaptopyruvate sulfurtransferase: K3F53_06825.
  L-Homoserine => O-Succinyl-L-homoserine. Succinyl-CoA + L-Homoserine <=> CoA + O-Succinyl-L-homoserine (R01777, EC 2.3.1.46). Catalysed by homoserine O-acetyltransferase/O-succinyltransferase: K3F53_06350, K3F53_15105.

[Modules complete in this genome]
  Cysteine biosynthesis, serine => cysteine (M00021)
